pentose phosphate pathway

Organism: Humulus lupulus
Source: HopCyc enzyme list, placed on PMN pathways by enzyme name (computationally predicted pathway/genome database)

Identifier: PENTOSE-P-PWY
Synonyms: pentose shunt; hexose monophosphate shunt; phosphogluconate pathway; superpathway of oxidative and non-oxidative branches of pentose phosphate pathway
Pathway class: Pentose Phosphate Pathways
Sub-pathways: pentose phosphate pathway (non-oxidative branch); pentose phosphate pathway (oxidative branch) I
Evidence in the reference record: computational

Summary (from the reference record of this pathway):
General Information: The pentose phosphate pathway is an alternative way of oxidizing glucose. This oxidation is coupled with NADPH synthesis. The pathway has two primary reaction sequences: the pentose phosphate pathway (oxidative branch) I and the pentose phosphate pathway (non-oxidative branch). In the former, β-D-glucose 6-phosphate is oxidized to D-ribulose 5-phosphate; this step is the source of reducing equivalents for biosynthesis reactions in the shape of NADPH. The subsequent non-oxidative portion represents a series of transaldolase and transketolase reactions, in which D-ribulose 5-phosphate is converted into β-D-fructofuranose 6-phosphate and D-glyceraldehyde 3-phosphate. As a result this pathway is a source of reducing power and is also important for the conversion of hexoses to pentoses. This pathway is usually understood to be cytosolic. However, it was shown in spinach that the complete set of pentose phosphate pathway enzymes could be found in the chloroplasts of leaf cells, whereas only enzymes covering the first two steps of the pathway could be found in the cytosol [PMID 12228497].

Reactions in order:
[pentose phosphate pathway (oxidative branch) I]
1. D-glucopyranose 6-phosphate + NADP+ => 6-phospho D-glucono-1,5-lactone + NADPH + H+ (EC 1.1.1.49; GLU6PDEHYDROG-RXN)
   enzyme: NADP+-dependent glucose-6-phosphate dehydrogenase, encoded by 000220F.G27, 002192F.G15, 000360F.G11, 000360F.G10, 004106F.G3, 000097F.G57, 003599F.G11, 002561F.G17
2. 6-phospho D-glucono-1,5-lactone + H2O => H+ + D-gluconate 6-phosphate (EC 3.1.1.31; 6PGLUCONOLACT-RXN)
   enzyme: 6-phosphogluconolactonase, encoded by 001492F.G5, 006766F.G3, 002949F.G34
3. D-gluconate 6-phosphate + NADP+ => D-ribulose 5-phosphate + CO2 + NADPH (EC 1.1.1.44; RXN-9952)
   enzyme: 6-phosphogluconate dehydrogenase, decarboxylating, encoded by 002489F.G6, 001556F.G1, 000025F.G12
[pentose phosphate pathway (non-oxidative branch)]
4. D-ribulose 5-phosphate <=> D-xylulose 5-phosphate (EC 5.1.3.1; RIBULP3EPIM-RXN)
   enzyme: ribulose-phosphate 3-epimerase, encoded by 005221F.G9, 001129F.G57
5. D-ribulose 5-phosphate <=> D-ribose 5-phosphate (EC 5.3.1.6; RIB5PISOM-RXN)
   enzyme: ribose-5-phosphate isomerase, encoded by 006225F.G12, 000007F.G40, 003978F.G5, 005380F.G9, 005570F.G10
6. D-ribose 5-phosphate + D-xylulose 5-phosphate <=> D-sedoheptulose 7-phosphate + D-glyceraldehyde 3-phosphate (EC 2.2.1.1; 1TRANSKETO-RXN)
   enzyme: transketolase, encoded by 002182F.G26, 003486F.G5
   follows step 4
7. D-sedoheptulose 7-phosphate + D-glyceraldehyde 3-phosphate <=> β-D-fructofuranose 6-phosphate + D-erythrose 4-phosphate (EC 2.2.1.2; TRANSALDOL-RXN)
   enzyme: transaldolase, encoded by 000699F.G7, 000068F.G20, 006632F.G8
8. D-erythrose 4-phosphate + D-xylulose 5-phosphate <=> β-D-fructofuranose 6-phosphate + D-glyceraldehyde 3-phosphate (EC 2.2.1.1; 2TRANSKETO-RXN)
   enzyme: transketolase, encoded by 002182F.G26, 003486F.G5

Genes (26): 000220F.G27, 002192F.G15, 000360F.G11, 000360F.G10, 004106F.G3, 000097F.G57, 003599F.G11, 002561F.G17, 001492F.G5, 006766F.G3, 002949F.G34, 002489F.G6, 001556F.G1, 000025F.G12, 005221F.G9, 001129F.G57, 006225F.G12, 000007F.G40, 003978F.G5, 005380F.G9, 005570F.G10, 002182F.G26, 003486F.G5, 000699F.G7, 000068F.G20, 006632F.G8
